Organism: Peptoclostridium acidaminophilum DSM 3953, genome GCF_000597865.1 (Clostridia); 4 of 15 orthologous groups of one pathway present.

- NuoG, NADH dehydrogenase/NADH:ubiquinone oxidoreductase 75 kD subunit (chain G) (COG1034; EC 7.1.1.2): EAL2_RS02110 (WP_025434774.1, 311 aa), EAL2_RS10065 (WP_025436259.1, 317 aa)
  a ubiquinone + NADH + 5 H(+)(in) = a ubiquinol + NAD(+) + 4 H(+)(out)
- NuoI, Formate hydrogenlyase subunit 6/NADH:ubiquinone oxidoreductase 23 kD subunit (chain I) (COG1143; EC 7.1.1.2): EAL2_RS02095 (WP_025434771.1, 597 aa), EAL2_RS03490 (WP_242842489.1, 261 aa), EAL2_RS04220 (WP_025435165.1, 598 aa), EAL2_RS05730 (WP_025435447.1, 285 aa), EAL2_RS09095 (WP_025436087.1, 71 aa), EAL2_RS09560 (WP_025436167.1, 277 aa)
  a ubiquinone + NADH + 5 H(+)(in) = a ubiquinol + NAD(+) + 4 H(+)(out)
- NuoF, NADH:ubiquinone oxidoreductase, NADH-binding 51 kD subunit (chain F) (COG1894; EC 7.1.1.2): EAL2_RS02095 (WP_025434771.1, 597 aa), EAL2_RS04220 (WP_025435165.1, 598 aa), EAL2_RS10055 (WP_025436257.1, 417 aa), EAL2_RS12200 (WP_025436646.1, 417 aa)
  a ubiquinone + NADH + 5 H(+)(in) = a ubiquinol + NAD(+) + 4 H(+)(out)
- NuoE, NADH:ubiquinone oxidoreductase 24 kD subunit (chain E) (COG1905; EC 7.1.1.2): EAL2_RS02090 (WP_025434770.1, 157 aa), EAL2_RS04215 (WP_025435164.1, 169 aa), EAL2_RS10050 (WP_025436256.1, 172 aa), EAL2_RS12205 (WP_025436647.1, 172 aa)
  a ubiquinone + NADH + 5 H(+)(in) = a ubiquinol + NAD(+) + 4 H(+)(out)
Not found in this genome: NuoB (COG0377), NuoD (COG0649), NuoK (COG0713), NuoA (COG0838), NuoJ (COG0839), NuoC (COG0852), NuoH (COG1005), NuoN (COG1007), NuoM (COG1008), NuoL (COG1009), NDUFA12 (COG3761)

Pathway or system: NADH dehydrogenase.
